A KEGG organism pathway
Organism: Yersinia mollaretii (Prokaryotes > Bacteria > Enterobacteria > Yersinia)
Derived from the reference map by orthology, which does not show that the pathway is active here.

Reactions:
- 3-Hydroxyanthranilate => Cinnavalininate. 2 3-Hydroxyanthranilate + 4 Oxygen <=> Cinnavalininate + 2 Superoxide + 2 Hydrogen peroxide + 2 H+ (R02670, EC 1.11.1.6). Catalysed by catalase: HRD69_12015.
- Indolepyruvate => Indole-3-acetaldehyde. Indolepyruvate <=> Indole-3-acetaldehyde + CO2 (R01974, EC 4.1.1.74). Catalysed by indolepyruvate decarboxylase: HRD69_19045.
- 2-Oxoadipate => Glutaryl-CoA. 2-Oxoadipate + CoA + NAD+ <=> Glutaryl-CoA + CO2 + NADH + H+ (R01933, EC 1.2.1.-). Catalysed by dihydrolipoyl dehydrogenase: HRD69_04670, lpdA (HRD69_09225); 2-oxoglutarate dehydrogenase E2 component (dihydrolipoamide succinyltransferase): odhB (HRD69_11595).
- Crotonoyl-CoA => (S)-3-Hydroxybutanoyl-CoA. (S)-3-Hydroxybutanoyl-CoA <=> Crotonoyl-CoA + H2O (R03026, EC 4.2.1.17). Catalysed by 3-hydroxyacyl-CoA dehydrogenase / enoyl-CoA hydratase / 3-hydroxybutyryl-CoA epimerase: fadJ (HRD69_18705); 3-hydroxyacyl-CoA dehydrogenase / enoyl-CoA hydratase / 3-hydroxybutyryl-CoA epimerase / enoyl-CoA isomerase: fadB (HRD69_03830).
- (S)-3-Hydroxybutanoyl-CoA => Acetoacetyl-CoA. (S)-3-Hydroxybutanoyl-CoA + NAD+ <=> Acetoacetyl-CoA + NADH + H+ (R01975, EC 1.1.1.35). Catalysed by 3-hydroxyacyl-CoA dehydrogenase / enoyl-CoA hydratase / 3-hydroxybutyryl-CoA epimerase: fadJ; 3-hydroxyacyl-CoA dehydrogenase / enoyl-CoA hydratase / 3-hydroxybutyryl-CoA epimerase / enoyl-CoA isomerase: fadB.

Name of this pathway: Tryptophan metabolism - Yersinia mollaretii
KEGG pathway ymo00380
Class: Metabolism > Amino acid metabolism
